Alternate Carbon Metabolism in Acholeplasma oculi
Subsystem of EMBL GEMs Acholeplasma oculi, a genome-scale metabolic model of Acholeplasma oculi. It holds 52 reactions and 40 genes.
The model file names no subsystems; reactions are grouped by the subsystem or pathway that their identifiers have in BiGG, VMH, KEGG or MetaCyc, so a group may be only a fragment of its pathway.

- (S)-Propane-1,2-diol [extracellular space] <-> (S)-Propane-1,2-diol [cytosol]. S-Propane-1,2-diol facilitated transport, no gene assigned.
- H+ + L-Lactaldehyde + Nicotinamide adenine dinucleotide - reduced <-> (S)-Propane-1,2-diol + Nicotinamide adenine dinucleotide in the cytosol. Lacaldehyde reductase (S-propane-1,2-diol forming) (EC 1.1.1.77), encoded by WP_045748989.1.
- Arbutin 6-phosphate + H2O -> D-Glucose 6-phosphate + Hydroquinone in the cytosol. Arbutin 6-phosphate glucohydrolase (EC 3.2.1.86), encoded by WP_045749704.1.
- D-Glucose 1-phosphate <-> D-Glucose 6-phosphate in the cytosol. Phosphoglucomutase (EC 5.4.2.5), encoded by WP_045749041.1 or WP_045749566.1 or WP_079560576.1.
- N-acetylmuramate 6-phosphate + H2O -> N-Acetyl-D-glucosamine 6-phosphate + D-Lactate in the cytosol. N-acetylmuramate 6-phosphate hydrolase (EC 4.2.1.126), encoded by WP_045749689.1.
- N-Acetyl-D-glucosamine 6-phosphate + H2O -> Acetate + D-Glucosamine 6-phosphate in the cytosol. N-acetylglucosamine-6-phosphate deacetylase (EC 3.5.1.25), no gene assigned.
- D-Glucosamine 6-phosphate + H2O -> D-Fructose 6-phosphate + Ammonium in the cytosol. Glucosamine-6-phosphate deaminase (EC 3.5.99.6), encoded by WP_052670115.1.
- D-Fructose 6-phosphate + H2O -> D-Fructose + Phosphate in the cytosol. D-fructose 6-phosphate phosphatase, encoded by WP_045749641.1.
- ATP + D-Fructose -> ADP + D-Fructose 6-phosphate + H+ in the cytosol. Hexokinase (D-fructose:ATP) (EC 2.7.1.4), encoded by WP_045748990.1.
- N-Acetyl-D-mannosamine 6-phosphate <-> N-Acetyl-D-glucosamine 6-phosphate in the cytosol. N-acetylmannosamine 6-phosphate epimerase (EC 5.1.3.9), no gene assigned.
- N-Acetyl-D-mannosamine + ATP -> N-Acetyl-D-mannosamine 6-phosphate + ADP + H+ in the cytosol. N-acetyl-D-mannosamine kinase (EC 2.7.1.60), encoded by WP_045748722.1.
- D Arabinose <-> D-Ribulose in the cytosol. L-fucose isomerase (EC 5.3.1.3), encoded by WP_045749534.1.
- H2O + 6pgg c -> D-Glucose 6-phosphate + D-Glucose in the cytosol. 6-phospho-beta-glucosidase, encoded by WP_045749704.1.
- H2O + Cyclic diguanosine monophosphate -> H+ + 5-Phosphoguanylyl(3->5)guanosine in the cytosol. 3,5-cyclic-nucleotide phosphodiesterase, encoded by WP_045748867.1 or WP_045748980.1 or WP_045749081.1 or WP_052669882.1 or WP_052669997.1.
- 2-Dehydro-3-deoxy-D-gluconate + ATP -> 2-Dehydro-3-deoxy-D-gluconate 6-phosphate + ADP + H+ in the cytosol. 2-dehydro-3-deoxygluconokinase (EC 2.7.1.45), encoded by WP_045749669.1.
- H2O + Sucrose 6-phosphate -> D-Fructose + D-Glucose 6-phosphate in the cytosol. Beta-fructofuranosidase (EC 3.2.1.26), encoded by WP_079560717.1.
- Glycerol 3-phosphate + Nicotinamide adenine dinucleotide phosphate <-> Dihydroxyacetone phosphate + H+ + Nicotinamide adenine dinucleotide phosphate - reduced in the cytosol. Glycerol-3-phosphate dehydrogenase (NADP) (EC 1.1.1.94), encoded by WP_045749524.1.
- D-Tagatose 1,6-biphosphate <-> Dihydroxyacetone phosphate + Glyceraldehyde 3-phosphate in the cytosol. Tagatose-bisphosphate aldolase (EC 4.1.2.40), no gene assigned.
- H2O + Melibiose -> D-Galactose + D-Glucose in the cytosol. A-galactosidase (melibiose) (EC 3.2.1.22), encoded by WP_045749304.1.
- ATP + D-Galactose <-> ADP + Alpha-D-Galactose 1-phosphate + H+ in the cytosol. Galactokinase (EC 2.7.1.6), encoded by WP_045749069.1.
- Alpha-D-Galactose 1-phosphate + UDPglucose <-> D-Glucose 1-phosphate + UDPgalactose in the cytosol. UDPglucose--hexose-1-phosphate uridylyltransferase (EC 2.7.7.12), no gene assigned.
- UDPglucose <-> UDPgalactose in the cytosol. UDPglucose 4-epimerase (EC 5.1.3.2), encoded by WP_045749027.1 or WP_079560772.1.
- Galactitol 1-phosphate + Nicotinamide adenine dinucleotide <-> H+ + Nicotinamide adenine dinucleotide - reduced + D-Tagatose 6-phosphate in the cytosol. Galactitol-1-phosphate dehydrogenase (EC 1.1.1.251, 1.1.1.), no gene assigned.
- ATP + D-Tagatose 6-phosphate -> ADP + H+ + D-Tagatose 1,6-biphosphate in the cytosol. Phosphofructokinase (EC 2.7.1.56), encoded by WP_045749018.1 or WP_045749019.1.
- H2O + Lactose -> D-Galactose + D-Glucose in the cytosol. B-galactosidase (EC 3.2.1.23), encoded by WP_045749351.1.
- H2O + Lactose -> D-Galactose + D-Glucose in the periplasm. B-galactosidase (EC 3.2.1.23), encoded by WP_045749351.1.
- 2-Oxobutanoate + Coenzyme A -> Formate + Propanoyl-CoA in the cytosol. 2-Oxobutanoate formate lyase (EC 2.3.1.54), encoded by WP_045749901.1 or (WP_045749900.1 and WP_045749901.1).
- Phosphate + Propanoyl-CoA -> Coenzyme A + Propanoyl phosphate in the cytosol. Phosphate acetyltransferase (EC 2.3.1.8), no gene assigned.
- ADP + Propanoyl phosphate <-> ATP + Propionate (n-C3:0) in the cytosol. Propionate kinase (EC 2.7.2.15), encoded by WP_045749229.1.
- ATP + Coenzyme A + Propionate (n-C3:0) -> ADP + Phosphate + Propanoyl-CoA in the cytosol. Acetate-CoA ligase (ADP-forming) (EC 6.2.1.13), no gene assigned.
- ATP + Coenzyme A + Phenylacetic acid -> AMP + Phenylacetyl-CoA + Diphosphate in the cytosol. Phenylacetate-CoA ligase (EC 6.2.1.30), encoded by WP_052669916.1.
- 2-Phosphoglycolate + H2O -> Glycolate + Phosphate in the cytosol. Phosphoglycolate phosphatase (EC 3.1.3.18), encoded by WP_045748749.1 or WP_079560576.1 or WP_079560729.1.
- D-Mannose 1-phosphate <-> D-Mannose 6-phosphate in the cytosol. Phosphomannomutase (EC 5.4.2.8), encoded by WP_045749492.1.
- H2O + D-Mannose 6-phosphate -> D-Mannose + Phosphate in the cytosol. Mannose 6-phosphate phosphatase, encoded by WP_045749641.1.
- ATP + D-Mannose -> ADP + H+ + D-Mannose 6-phosphate in the cytosol. Hexokinase (D-mannose:ATP) (EC 2.7.1.7), no gene assigned.
- Alpha-D-Ribose 1-phosphate <-> Alpha-D-Ribose 5-phosphate in the cytosol. Phosphopentomutase (EC 5.4.2, 5.4.2.2, 5.4.2.7), encoded by WP_045749322.1.
- 2-Deoxy-D-ribose 1-phosphate <-> 2-Deoxy-D-ribose 5-phosphate in the cytosol. Phosphopentomutase 2 (deoxyribose) (EC 5.4.2.7), encoded by WP_045749322.1.
- 2-Deoxy-D-ribose 5-phosphate -> Acetaldehyde + Glyceraldehyde 3-phosphate in the cytosol. Deoxyribose-phosphate aldolase (EC 4.1.2.4), encoded by WP_045749337.1.
- Acetaldehyde + H2O + Nicotinamide adenine dinucleotide -> Acetate + 2 H+ + Nicotinamide adenine dinucleotide - reduced in the cytosol. Aldehyde dehydrogenase (acetaldehyde, NAD) (EC 1.2.1.5), encoded by WP_045748989.1.
- H2O + Sucrose -> D-Fructose + D-Glucose in the cytosol. Sucrose hydrolyzing enzyme (EC 3.2.1.48), encoded by WP_045748806.1 or WP_045749303.1 or WP_079560717.1.
- H2O + Alpha,alpha'-Trehalose 6-phosphate -> D-Glucose 6-phosphate + D-Glucose in the cytosol. Trehalose-6-phosphate hydrolase (EC 3.2.1.93), encoded by WP_045749303.1 or WP_045749305.1.
- D-Xylose <-> D-Xylulose in the cytosol. Xylose isomerase (EC 5.3.1.5), no gene assigned.
- ATP + D-Xylulose -> ADP + H+ + D-Xylulose 5-phosphate in the cytosol. Xylulokinase (EC 2.7.1.17), encoded by WP_045748804.1.
- Maltose + Maltotriose -> D-Glucose + Maltotetraose in the cytosol. Amylomaltase (maltotriose) (EC 2.4.1.25), encoded by WP_045749302.1.
- Maltose + Maltotetraose -> D-Glucose + Maltopentaose in the cytosol. Amylomaltase (maltotetraose) (EC 2.4.1.25), encoded by WP_045749302.1.
- Maltose + Maltopentaose -> D-Glucose + Maltohexaose in the cytosol. Amylomaltase (maltopentaose) (EC 2.4.1.25), encoded by WP_045749302.1.
- Maltose + Maltohexaose -> D-Glucose + Maltoheptaose in the cytosol. Amylomaltase (maltohexaose) (EC 2.4.1.25), encoded by WP_045749302.1.
- H2O + Maltoheptaose -> D-Glucose + Maltohexaose in the cytosol. Maltodextrin glucosidase (maltoheptaose) (EC 3.2.1.20), encoded by WP_045749303.1 or WP_045749304.1.
- H2O + Maltohexaose -> D-Glucose + Maltopentaose in the cytosol. Maltodextrin glucosidase (maltohexaose) (EC 3.2.1.20), encoded by WP_045749303.1 or WP_045749304.1.
- H2O + Maltopentaose -> D-Glucose + Maltotetraose in the cytosol. Maltodextrin glucosidase (maltopentaose) (EC 3.2.1.74), encoded by WP_045749303.1 or WP_045749304.1.
- H2O + Maltotetraose -> D-Glucose + Maltotriose in the cytosol. Maltodextrin glucosidase (maltotetraose), encoded by WP_045749303.1 or WP_045749304.1.
- H2O + Maltotriose -> D-Glucose + Maltose in the cytosol. Maltodextrin glucosidase (maltotriose) (EC 3.2.1.20), encoded by WP_045749303.1 or WP_045749304.1.

Genes: WP_045749704.1, WP_045749689.1, WP_045748989.1, WP_045749302.1, WP_045748722.1, WP_045749534.1, WP_045748867.1, WP_045748980.1, WP_045749081.1, WP_052669882.1, WP_052669997.1, WP_045749669.1, WP_045749337.1, WP_045749641.1, WP_079560717.1, WP_045749524.1, WP_052670115.1, WP_045749069.1, WP_045749304.1, WP_045748990.1, WP_045749351.1, WP_045749303.1, WP_045749901.1, WP_045749900.1, WP_052669916.1, WP_045749018.1, WP_045749019.1, WP_045748749.1, WP_079560576.1, WP_079560729.1, WP_045749041.1, WP_045749566.1, WP_045749492.1, WP_045749229.1, WP_045749322.1, WP_045748806.1, WP_045749305.1, WP_045749027.1, WP_079560772.1, WP_045748804.1